One subsystem of 86105.3 (emmamglass/ProbioticsAndWomensHealth), a genome-scale metabolic model of Candidatus Jidaibacter acanthamoebae: 4 reactions and 4 genes.
The model file names no subsystems; reactions are grouped by the subsystem or pathway that their identifiers have in BiGG, VMH, KEGG or MetaCyc, so a group may be only a fragment of its pathway.
Identifiers like tvr:TVD_12860 are KEGG genes, often of other species, which seem to stand in for this genome's matching genes.

- Malonyl-CoA + S-Adenosyl-L-methionine <-> Malonyl-CoA methyl ester + S-Adenosyl-homocysteine in the cytosol. S-Adenosyl-L-Methionine:Malonyl-Coa O-Methyltransferase (EC 2.1.1.197), encoded by tvr:TVD_12860 or tat:KUM_1326.
- O-[S-(6-methoxycarbonylhexanoyl)pantetheine-4'-phosphoryl]-L-serine(1-) residue + H2O <-> 7-Hydroxy-7-oxoheptanoyl-[acyl-carrier protein] + Methanol in the cytosol. Pimelyl-[Acyl-Carrier Protein] Methyl Ester Hydrolase (EC 3.1.1.85), encoded by fad:CDH04_04940.
- BIOT + ATP -> Biotinyl-5-AMP + PPi in the cytosol. Biotin:CoA ligase (AMP-forming) (EC 6.2.1.11, 6.3.4.10, 6.3.4.11), encoded by eaa:I862_02935.
- Apo-[carboxylase] + Biotinyl-5-AMP <-> Holo-[carboxylase] + AMP + 2 H+ in the cytosol. Biotinyl-5'-AMP:apo-[carboxylase] ligase (AMP-forming) (EC 6.3.4.10, 6.3.4.11, 6.3.4.15), encoded by eaa:I862_02935.

Subsystem: Biotin metabolism